A KEGG organism pathway
Organism: Dickeya aquatica (Prokaryotes > Bacteria > Enterobacteria > Dickeya)
The steps and any description are KEGG's general ones. This genome's genes are matched to them by orthology.

[Reaction sequence 1]
1. UDP-glucose => UDP-glucuronate. UDP-glucose + H2O + 2 NAD+ <=> UDP-glucuronate + 2 NADH + 2 H+ (R00286, EC 1.1.1.22). Catalysed by UDPglucose 6-dehydrogenase: ugd (DAQ1742_02929).
2. UDP-glucuronate => UDP-L-Ara4O. UDP-glucuronate + NAD+ <=> UDP-L-Ara4O + CO2 + NADH + H+ (R07658, EC 1.1.1.305). Catalysed by UDP-4-amino-4-deoxy-L-arabinose formyltransferase / UDP-glucuronic acid dehydrogenase (UDP-4-keto-hexauronic acid decarboxylating): arnA (DAQ1742_04456).
3. UDP-L-Ara4O => UDP-L-Ara4N. UDP-L-Ara4O + L-Glutamate <=> UDP-L-Ara4N + 2-Oxoglutarate (R07659, EC 2.6.1.87). Catalysed by UDP-4-amino-4-deoxy-L-arabinose-oxoglutarate aminotransferase: arnB (DAQ1742_04458).
4. UDP-L-Ara4N => UDP-L-Ara4FN. 10-Formyltetrahydrofolate + UDP-L-Ara4N <=> Tetrahydrofolate + UDP-L-Ara4FN (R07660, EC 2.1.2.13). Catalysed by UDP-4-amino-4-deoxy-L-arabinose formyltransferase / UDP-glucuronic acid dehydrogenase (UDP-4-keto-hexauronic acid decarboxylating): arnA.
5. UDP-L-Ara4FN => Undecaprenyl phosphate alpha-L-Ara4FN. UDP-L-Ara4FN + di-trans,poly-cis-Undecaprenyl phosphate <=> Undecaprenyl phosphate alpha-L-Ara4FN + UDP (R07661, EC 2.4.2.53). Catalysed by undecaprenyl-phosphate 4-deoxy-4-formamido-L-arabinose transferase: arnC (DAQ1742_04457).
6. Undecaprenyl phosphate alpha-L-Ara4FN => Undecaprenyl phosphate alpha-L-Ara4N. Undecaprenyl phosphate alpha-L-Ara4FN + H2O <=> Undecaprenyl phosphate alpha-L-Ara4N + Formate (R07662, EC 3.5.1.-). Catalysed by undecaprenyl phosphate-alpha-L-ara4FN deformylase: arnD (DAQ1742_04455).

[Reaction sequence 2]
1. Sedoheptulose 7-phosphate <=> D-glycero-beta-D-manno-Heptose 7-phosphate (R05645, EC 5.3.1.28). Catalysed by D-sedoheptulose 7-phosphate isomerase: lpcA (DAQ1742_03463).
2. D-glycero-beta-D-manno-Heptose 7-phosphate => D-glycero-beta-D-manno-Heptose 1,7-bisphosphate. ATP + D-glycero-beta-D-manno-Heptose 7-phosphate <=> ADP + D-glycero-beta-D-manno-Heptose 1,7-bisphosphate (R05646, EC 2.7.1.167). Catalysed by D-beta-D-heptose 7-phosphate kinase / D-beta-D-heptose 1-phosphate adenosyltransferase: rfaE (DAQ1742_03570).
3. D-glycero-beta-D-manno-Heptose 1,7-bisphosphate => D-glycero-beta-D-manno-Heptose 1-phosphate. D-glycero-beta-D-manno-Heptose 1,7-bisphosphate + H2O <=> D-glycero-beta-D-manno-Heptose 1-phosphate + Orthophosphate (R05647, EC 3.1.3.82). Catalysed by D-glycero-D-manno-heptose 1,7-bisphosphate phosphatase: gmhB (DAQ1742_03515).
4. D-glycero-beta-D-manno-Heptose 1-phosphate => ADP-D-glycero-beta-D-manno-heptose. ATP + D-glycero-beta-D-manno-Heptose 1-phosphate <=> Diphosphate + ADP-D-glycero-beta-D-manno-heptose (R05644, EC 2.7.7.70). Catalysed by D-beta-D-heptose 7-phosphate kinase / D-beta-D-heptose 1-phosphate adenosyltransferase: rfaE.
5. ADP-D-glycero-beta-D-manno-heptose <=> ADP-L-glycero-beta-D-manno-heptose (R05176, EC 5.1.3.20). Catalysed by ADP-L-glycero-D-manno-heptose 6-epimerase: rfaD (DAQ1742_00232).

[Reaction sequence 3]
1. D-Ribulose 5-phosphate <=> D-Arabinose 5-phosphate. D-Arabinose 5-phosphate <=> D-Ribulose 5-phosphate (R01530, EC 5.3.1.13). Catalysed by arabinose-5-phosphate isomerase: kdsD (DAQ1742_00385).
2. D-Arabinose 5-phosphate => 3-Deoxy-D-manno-octulosonate 8-phosphate. 3-Deoxy-D-manno-octulosonate 8-phosphate + Orthophosphate <=> Phosphoenolpyruvate + D-Arabinose 5-phosphate + H2O (R03254, EC 2.5.1.55). Catalysed by 2-dehydro-3-deoxyphosphooctonate aldolase (KDO 8-P synthase): kdsA (DAQ1742_02145).
3. 3-Deoxy-D-manno-octulosonate 8-phosphate => 3-Deoxy-D-manno-octulosonate. 3-Deoxy-D-manno-octulosonate 8-phosphate + H2O <=> 3-Deoxy-D-manno-octulosonate + Orthophosphate (R03350, EC 3.1.3.45). Catalysed by 3-deoxy-D-manno-octulosonate 8-phosphate phosphatase (KDO 8-P phosphatase): kdsC (DAQ1742_00384).
4. 3-Deoxy-D-manno-octulosonate => CMP-3-deoxy-D-manno-octulosonate. CTP + 3-Deoxy-D-manno-octulosonate <=> Diphosphate + CMP-3-deoxy-D-manno-octulosonate (R03351, EC 2.7.7.38). Catalysed by 3-deoxy-manno-octulosonate cytidylyltransferase (CMP-KDO synthetase): kdsB (DAQ1742_02116).

[Reaction sequence 4]
1. D-Glucose 1-phosphate => dTDP-glucose. dTTP + D-Glucose 1-phosphate <=> Diphosphate + dTDP-glucose (R02328, EC 2.7.7.24). Catalysed by glucose-1-phosphate thymidylyltransferase: rrfH (DAQ1742_00755).
2. dTDP-glucose => dTDP-4-oxo-6-deoxy-D-glucose. dTDP-glucose <=> dTDP-4-oxo-6-deoxy-D-glucose + H2O (R06513, EC 4.2.1.46). Catalysed by dTDP-glucose 4,6-dehydratase: rrfG (DAQ1742_00754).
3. dTDP-4-oxo-6-deoxy-D-glucose <=> dTDP-4-dehydro-beta-L-rhamnose (R06514, EC 5.1.3.13). Catalysed by dTDP-4-dehydrorhamnose 3,5-epimerase: rfbC (DAQ1742_00757).
4. dTDP-4-dehydro-beta-L-rhamnose => dTDP-L-rhamnose. dTDP-L-rhamnose + NADP+ <=> dTDP-4-dehydro-beta-L-rhamnose + NADPH + H+ (R02777, EC 1.1.1.133). Catalysed by dTDP-4-dehydrorhamnose reductase: rfbD (DAQ1742_00756).

[Reaction sequence 5]
1. D-Glucose 1-phosphate => dTDP-glucose. Reaction R02328 (rrfH), as in step 1 of reaction sequence 4.
2. dTDP-glucose => dTDP-4-oxo-6-deoxy-D-glucose. Reaction R06513 (rrfG), as in step 2 of reaction sequence 4.
3. dTDP-4-oxo-6-deoxy-D-glucose => dTDP-4-amino-4,6-dideoxy-D-galactose. dTDP-4-amino-4,6-dideoxy-D-galactose + 2-Oxoglutarate <=> dTDP-4-oxo-6-deoxy-D-glucose + L-Glutamate (R04438, EC 2.6.1.59). Catalysed by dTDP-4-amino-4,6-dideoxygalactose transaminase: rffA (DAQ1742_04240).
4. dTDP-4-amino-4,6-dideoxy-D-galactose => dTDP-4-acetamido-4,6-dideoxy-alpha-D-galactose. Acetyl-CoA + dTDP-4-amino-4,6-dideoxy-D-galactose <=> CoA + dTDP-4-acetamido-4,6-dideoxy-alpha-D-galactose (R10142, EC 2.3.1.210). Catalysed by dTDP-4-amino-4,6-dideoxy-D-galactose acyltransferase: rffC (DAQ1742_04241).

[Reaction sequence 6]
1. UDP-N-acetyl-alpha-D-glucosamine => UDP-2-acetamido-4-dehydro-2,6-dideoxyglucose. UDP-N-acetyl-alpha-D-glucosamine <=> UDP-2-acetamido-4-dehydro-2,6-dideoxyglucose + H2O (R10266, EC 4.2.1.135). Catalysed by UDP-N-acetylglucosamine 4,6-dehydratase: DAQ1742_00764.
2. UDP-2-acetamido-4-dehydro-2,6-dideoxyglucose => UDP-2-acetamido-2,6-dideoxy-alpha-D-glucose. UDP-2-acetamido-4-dehydro-2,6-dideoxyglucose + NADPH + H+ <=> UDP-2-acetamido-2,6-dideoxy-alpha-D-glucose + NADP+ (R12556, EC 1.1.1.426). Catalysed by UDP-N-acetyl-alpha-D-quinovosamine dehydrogenase: DAQ1742_00765. Alternatively: UDP-2-acetamido-4-dehydro-2,6-dideoxyglucose + NADH + H+ <=> UDP-2-acetamido-2,6-dideoxy-alpha-D-glucose + NAD+ (R12760, EC 1.1.1.426). Catalysed by UDP-N-acetyl-alpha-D-quinovosamine dehydrogenase: DAQ1742_00765.

[Reaction sequence 7]
1. UDP-N-acetyl-alpha-D-glucosamine <=> UDP-N-acetyl-D-mannosamine (R00420, EC 5.1.3.14). Catalysed by UDP-N-acetylglucosamine 2-epimerase (non-hydrolysing): rffE (DAQ1742_04243).
2. UDP-N-acetyl-D-mannosamine => UDP-N-acetyl-D-mannosaminouronate. UDP-N-acetyl-D-mannosamine + 2 NAD+ + H2O <=> UDP-N-acetyl-D-mannosaminouronate + 2 NADH + 2 H+ (R03317, EC 1.1.1.336). Catalysed by UDP-N-acetyl-D-mannosaminuronic acid dehydrogenase: rffD (DAQ1742_04242).

[Reaction sequence 8 (genes listed for only part of it)]
1. Sedoheptulose 7-phosphate <=> D-glycero-alpha-D-manno-Heptose 7-phosphate (R09769, EC 5.3.1.28). Catalysed by D-sedoheptulose 7-phosphate isomerase: lpcA.
2. D-glycero-alpha-D-manno-Heptose 7-phosphate => D-glycero-alpha-D-manno-Heptose 1,7-bisphosphate. Reaction R09770. No gene is listed for this step.
3. D-glycero-alpha-D-manno-Heptose 1,7-bisphosphate => D-glycero-alpha-D-manno-Heptose 1-phosphate. D-glycero-alpha-D-manno-Heptose 1,7-bisphosphate + H2O <=> D-glycero-alpha-D-manno-Heptose 1-phosphate + Orthophosphate (R09771, EC 3.1.3.83). Catalysed by D-glycero-D-manno-heptose 1,7-bisphosphate phosphatase: gmhB.
4. D-glycero-alpha-D-manno-Heptose 1-phosphate => GDP-D-glycero-alpha-D-manno-heptose. Reaction R09772. No gene is listed for this step.

[Further reactions]
* D-Glucose 1-phosphate <=> UDP-glucose. UTP + D-Glucose 1-phosphate <=> Diphosphate + UDP-glucose (R00289, EC 2.7.7.9). Catalysed by UTP--glucose-1-phosphate uridylyltransferase: galU (DAQ1742_02258), galF (DAQ1742_02928).
* N-Acetyl-alpha-D-glucosamine 1-phosphate => UDP-N-acetyl-alpha-D-glucosamine. UTP + N-Acetyl-alpha-D-glucosamine 1-phosphate <=> Diphosphate + UDP-N-acetyl-alpha-D-glucosamine (R00416, EC 2.7.7.23). Catalysed by bifunctional UDP-N-acetylglucosamine pyrophosphorylase / glucosamine-1-phosphate N-acetyltransferase: glmU (DAQ1742_04475).

[Compounds on the reference map, across all species]
UDP-glucose; UDP-N-acetyl-alpha-D-glucosamine; GDP-mannose; D-Glucose 1-phosphate; CMP-N-acetylneuraminate; UDP-glucuronate; D-Ribulose 5-phosphate; UDP-N-acetyl-D-galactosamine; N-Acetylneuraminate; D-Mannose 6-phosphate; GDP-L-fucose; CDP-glucose; D-Mannose 1-phosphate; N-Acetyl-D-mannosamine; dTDP-4-dehydro-beta-L-rhamnose; dTDP-glucose; Ferricytochrome b5; Ferrocytochrome b5; D-Arabinose 5-phosphate; UDP-N-acetyl-D-mannosamine; 3-Deoxy-D-manno-octulosonate; CDP-4-dehydro-6-deoxy-D-glucose; GDP-4-dehydro-6-deoxy-D-mannose; CDP-abequose; UDP-L-rhamnose; UDP-L-iduronate; GDP-6-deoxy-D-talose; GDP-6-deoxy-D-mannose; dTDP-6-deoxy-beta-L-talose; dTDP-L-rhamnose; N-Glycoloyl-neuraminate; CDP-3,6-dideoxy-D-glucose; CDP-3,6-dideoxy-D-mannose; CMP-N-glycoloylneuraminate; UDP-4-dehydro-6-deoxy-D-glucose; CMP-3-deoxy-D-manno-octulosonate; N-Acetyl-D-mannosamine 6-phosphate; dTDP-4-amino-4,6-dideoxy-D-glucose; CDP-4-dehydro-3,6-dideoxy-D-glucose; dTDP-4-amino-4,6-dideoxy-D-galactose; 3-Deoxy-D-manno-octulosonate 8-phosphate; N-Acetyl-alpha-D-glucosamine 1-phosphate; UDP-N-acetyl-2-amino-2-deoxy-D-glucuronate; UDP-2-acetamido-4-dehydro-2,6-dideoxyglucose; UDP-2-acetamido-4-amino-2,4,6-trideoxy-alpha-D-glucose; Sedoheptulose 7-phosphate; dTDP-4-acetamido-4,6-dideoxy-D-glucose; UDP-N-acetyl-D-mannosaminouronate; N-Acetylneuraminate 9-phosphate; ADP-D-glycero-beta-D-manno-heptose; ADP-L-glycero-beta-D-manno-heptose; dTDP-D-fucose; D-glycero-beta-D-manno-Heptose 7-phosphate; D-glycero-beta-D-manno-Heptose 1-phosphate; D-glycero-beta-D-manno-Heptose 1,7-bisphosphate; dTDP-4-oxo-6-deoxy-D-glucose; dTDP-3-oxo-6-deoxy-D-glucose; dTDP-3-amino-3,6-dideoxy-D-glucose; UDP-N-acetyl-D-galactosaminuronic acid; UDP-L-Ara4N; UDP-L-Ara4FN; UDP-L-Ara4O; Undecaprenyl phosphate alpha-L-Ara4FN; Undecaprenyl phosphate alpha-L-Ara4N; CDP-4-dehydro-3,6-dideoxy-D-glucose epimer; CDP-ascarylose; UDP-4-keto-rhamnose; UDP-2,3-diacetamido-2,3-dideoxy-alpha-D-glucuronate; UDP-2,3-diacetamido-2,3-dideoxy-alpha-D-mannuronate; UDP-2-acetamido-2,6-dideoxy-beta-L-arabino-hexos-4-ulose; D-glycero-alpha-D-manno-Heptose 7-phosphate; D-glycero-alpha-D-manno-Heptose 1,7-bisphosphate; D-glycero-alpha-D-manno-Heptose 1-phosphate; GDP-D-glycero-alpha-D-manno-heptose; dTDP-3-amino-3,6-dideoxy-alpha-D-galactopyranose; dTDP-3-dehydro-6-deoxy-alpha-D-galactopyranose; UDP-4-amino-4,6-dideoxy-N-acetyl-beta-L-altrosamine; UDP-2,4-bis(acetamido)-2,4,6-trideoxy-beta-L-altropyranose; 2,4-Bis(acetamido)-2,4,6-trideoxy-beta-L-altropyranose; Pseudaminic acid; CMP-pseudaminic acid; dTDP-3-acetamido-3,6-dideoxy-alpha-D-galactopyranose; UDP-N,N'-diacetylbacillosamine; UDP-2-acetamido-3-amino-2,3-dideoxy-alpha-D-glucuronate; UDP-2-acetamido-2-deoxy-alpha-D-ribo-hex-3-uluronate; dTDP-4-acetamido-4,6-dideoxy-alpha-D-galactose; N,N'-Diacetyllegionaminate; CMP-N,N'-diacetyllegionaminate; 2,4-Diacetamido-2,4,6-trideoxy-D-mannopyranose; GDP-4-dehydro-3,6-dideoxy-alpha-D-mannose; GDP-beta-L-colitose; GDP-4-amino-4,6-dideoxy-alpha-D-mannose; GDP-4-acetamido-4,6-dideoxy-alpha-D-mannose; dTDP-alpha-D-fucofuranose; UDP-2-acetamido-2,6-dideoxy-beta-L-talose; UDP-2-acetamido-2,6-dideoxy-beta-L-lyxo-4-hexulose; UDP-N-acetyl-beta-L-fucosamine; 3-Deoxy-D-glycero-D-galacto-non-2-ulopyranosonate; 3-Deoxy-D-glycero-D-galacto-non-2-ulopyranosonate 9-phosphate; CMP-3-deoxy-D-glycero-D-galacto-non-2-ulopyranosonate; UDP-2-acetamido-2-deoxy-alpha-D-galacturonamide; UDP-2,3-dideoxy-2-acetamido-3-acetamidino-alpha-D-mannuronic acid; UDP-2-acetamido-4-(D-alanylamino)-2,4,6-trideoxy-alpha-D-glucopyranose; UDP-2-acetamido-4-(D-alanylamino)-2,4,6-trideoxy-alpha-D-mannopyranose; 2-Acetamido-4-(D-alanylamino)-2,4,6-trideoxy-D-mannopyranose; 5-N-Acetyl-7-N-(D-alanyl)-legionaminic acid; CMP-5-N-acetyl-7-N-(D-alanyl)-legionaminic acid; UDP-2,4-diacetamido-2,4,6-trideoxy-beta-L-idose; UDP-2,4-diacetamido-2,4,6-trideoxy-beta-L-gulose; 2,4-Diacetamido-2,4,6-trideoxy-beta-L-gulose; 5,7-Diacetamido-3,5,7,9-tetradeoxy-L-glycero-D-galacto-non-2-ulosonic acid; CMP-5,7-diacetamido-3,5,7,9-tetradeoxy-L-glycero-D-galacto-non-2-ulosonic acid; dTDP-3-acetamido-3,6-dideoxy-alpha-D-glucose; UDP-2-acetamido-2,6-dideoxy-alpha-D-galactose; UDP-2-acetamido-2,6-dideoxy-alpha-D-glucose; UDP-2,6-dideoxy-2-acetamidino-beta-L-galactose; UDP-4-amino-4,6-dideoxy-N-acetyl-beta-L-idosamine; GDP-N-formyl-alpha-D-perosamine; UDP-2-acetamido-4-amino-2,4,6-trideoxy-D-galactose; UDP-2-acetamido-2-deoxy-L-altruronic acid; UDP-N-acetyl-alpha-D-xylosamine; UDP-yelosamine

Name of this pathway: O-Antigen nucleotide sugar biosynthesis - Dickeya aquatica
KEGG pathway daq00541
Class: Metabolism > Glycan biosynthesis and metabolism

[Modules complete in this genome]
* CMP-KDO biosynthesis, ribulose-5P => CMP-KDO (M00063)
* ADP-LDmanHep biosynthesis, sedoheptulose-7P => ADP-LDmanHep (M00064)
* Und-P-alpha-L-Ara4N biosynthesis, UDP-Glc => UDP-L-Ara4FN => Und-P-alpha-L-Ara4N (M00761)
* dTDP-L-Rha biosynthesis, Glc-1P => dTDP-L-Rha (M00793)
* UDP-QuiNAc biosynthesis, UDP-GlcNAc => UDP-QuiNAc (M01009)
* UDP-ManNAcA biosynthesis, UDP-GlcNAc => UDP-ManNAcA (M01014)
* dTDP-D-Fuc4NAc biosynthesis, Glc-1P => dTDP-D-Fuc4NAc (M01025)

[Related pathways]
* Pentose phosphate pathway; Fructose and mannose metabolism; Amino sugar and nucleotide sugar metabolism; Lipopolysaccharide biosynthesis
